Organism: Danio rerio

Receptors in cell-cell communication lists:
cd226: listed by CellChatDB; PVR signalling; cell-cell contact; KEGG: mmu04514
pvrl2l: listed by CellChatDB; PVR signalling; cell-cell contact; KEGG: mmu04514; TIGIT signalling; PMID 1313846, 24987108
sc:d189: listed by CellChatDB; PVR signalling; cell-cell contact; KEGG: mmu04514; TIGIT signalling; PMID 1313846, 24987108
[this ligand]: listed by CellChatDB; PVR signalling; cell-cell contact; KEGG: mmu04514; TIGIT signalling; PMID 24987108
si:ch211-214p13.3: listed by CellChatDB; PVR signalling; cell-cell contact; KEGG: mmu04514; TIGIT signalling; PMID 24987108
si:ch211-222f23.6: listed by CellChatDB; PVR signalling; cell-cell contact; KEGG: mmu04514; TIGIT signalling; PMID 24987108
si:ch73-22o12.1: listed by CellChatDB; PVR signalling; cell-cell contact; KEGG: mmu04514; TIGIT signalling; PMID 1313846, 24987108
zgc:113337: listed by CellChatDB; PVR signalling; cell-cell contact; KEGG: mmu04514; TIGIT signalling; PMID 1313846, 24987108
zgc:172122: listed by CellChatDB; PVR signalling; cell-cell contact; KEGG: mmu04514; TIGIT signalling; PMID 1313846, 24987108

Ligand: si:ch211-141e20.2